L-leucine biosynthesis in Thermovibrio guaymasensis

Class: Amino-acid biosynthesis. Proteins placed by automatic annotation (unreviewed entries).

Sub-pathway: L-leucine from 3-methyl-2-oxobutanoate
Step 1 of 4: 2-isopropylmalate synthase (EC 2.3.3.13). Genes: leuA (C7457_1626, A0A420W5M3)
  3-methyl-2-oxobutanoate + acetyl-CoA + H2O = (2S)-2-isopropylmalate + CoA + H(+) [RHEA:21524]
Step 2 of 4: 3-isopropylmalate dehydratase (EC 4.2.1.33). Genes: leuD (C7457_1257, A0A420W6X5), leuC (C7457_0184, A0A420W7M8)
  (2R,3S)-3-isopropylmalate = (2S)-2-isopropylmalate [RHEA:32287]
Step 3 of 4: 3-isopropylmalate dehydrogenase (EC 1.1.1.85). Genes: leuB (C7457_1256, A0A420W6V1)
  (2R,3S)-3-isopropylmalate + NAD(+) = 4-methyl-2-oxopentanoate + CO2 + NADH [RHEA:32271]
Step 4 of 4: branched-chain-amino-acid transaminase (EC 2.6.1.42). Genes: ilvE (C7457_0980, A0A420W9U6)
  L-leucine + 2-oxoglutarate = 4-methyl-2-oxopentanoate + L-glutamate [RHEA:18321]
  L-valine + 2-oxoglutarate = 3-methyl-2-oxobutanoate + L-glutamate [RHEA:24813]
  L-isoleucine + 2-oxoglutarate = (S)-3-methyl-2-oxopentanoate + L-glutamate [RHEA:24801]
